Phytohormone action > gibberellin > biosynthesis > gibberellin 20-oxidase
Panicum hallii, MapMan bin assignment (PLAZA 5.0)

Identifier: 11.6.1.5
Parent bin: Phytohormone action > gibberellin > biosynthesis

Genes assigned to this bin (4):
- Pahal.3G274900
- Pahal.2G038100
- Pahal.5G067000
- Pahal.9G004300
